Carbohydrate-active enzymes of one genome, by CAZy family (locus or protein name [GenBank protein]).
Glycoside Hydrolases (GH) in 22 proteins; GlycosylTransferases (GT) in 19 proteins; Carbohydrate Esterases (CE) in 2 proteins; Carbohydrate-Binding Modules (CBM) in 9 proteins

GH3
  Q1H04_02460 [WKL77729.1]
  Q1H04_10075 (fragment) [WKL77345.1]
  Q1H04_00230 [WKL77379.1]
GH18
  Q1H04_07635 [WKL76957.1]
  Q1H04_06815 (fragment) [WKL76828.1]
GH18+CBM5+CBM5
  Q1H04_06060 [WKL76700.1]
GH20
  Q1H04_03660 (fragment) [WKL77925.1]
GH23
  Q1H04_04325 [WKL78034.1]
GH31
  Q1H04_02275 (fragment) [WKL77699.1]
  Q1H04_02270 (fragment) [WKL77698.1]
  Q1H04_02265 (fragment) [WKL77697.1]
GH32
  Q1H04_08065 [WKL77033.1]
GH33
  Q1H04_04330 [WKL78035.1]
GH42
  Q1H04_04175 (fragment) [WKL78009.1]
GH73
  Q1H04_02155 [WKL77677.1]
GH77
  Q1H04_04225 (MalQ) [WKL78017.1]
GH102
  Q1H04_01480 [WKL77569.1]
GHnc
  Q1H04_02310 [WKL77705.1]
GT2
  Q1H04_09760 [WKL77296.1]
  Q1H04_01610 [WKL77590.1]
  Q1H04_06935 [WKL76846.1]
  Q1H04_06485 [WKL76778.1]
  Q1H04_06590 [WKL76791.1]
GT4
  Q1H04_01615 [WKL77591.1]
  Q1H04_09785 [WKL77301.1]
  Q1H04_07940 (fragment) [WKL77010.1]
  Q1H04_09805 [WKL77304.1]
  Q1H04_01580 [WKL77585.1]
  Q1H04_02595 [WKL77751.1]
GT5
  Q1H04_04235 (GlgA) [WKL78019.1]
GT8
  Q1H04_02605 [WKL77753.1]
GT19
  Q1H04_10060 (LpxB) [WKL77342.1]
  Q1H04_00215 (LpxB) [WKL77376.1]
GT28
  Q1H04_01700 (MurG) [WKL77603.1]
GT30
  Q1H04_00255 (WaaA) [WKL77383.1]
GT35
  Q1H04_04230 [WKL78018.1]
GT119
  Q1H04_06495 (FtsW) [WKL76779.1]
CE9
  Q1H04_02860 (NagA) [WKL77792.1]
CE11
  Q1H04_08880 (LpxC) [WKL77150.1]
CBM5+CBM5+GH18
  Q1H04_06810 (fragment) [WKL76827.1]
CBM48+GH13
  Q1H04_04255 (PulA) [WKL78023.1]
  Q1H04_04250 (GlgB) [WKL78022.1]
CBM73+CBM5
  Q1H04_00170 (fragment) [WKL77369.1]
  Q1H04_10015 (fragment) [WKL77333.1]
CBM73+GH18
  Q1H04_08480 [WKL77091.1]

Together, these records describe Francisella tularensis subsp. mediasiatica 2023 Sample 541.